Purine nucleoside salvage in Ptilorrhoa leucosticta

Class: Purine metabolism. Proteins placed by automatic annotation (unreviewed entries).

Member: purine-nucleoside phosphorylase (EC 2.4.2.1). Genes: Pnp (PTILEU_R03546, A0A7K8MG01)
  guanosine + phosphate = alpha-D-ribose 1-phosphate + guanine [RHEA:13233]
  inosine + phosphate = alpha-D-ribose 1-phosphate + hypoxanthine [RHEA:27646]
  2'-deoxyguanosine + phosphate = 2-deoxy-alpha-D-ribose 1-phosphate + guanine [RHEA:27738]
  2'-deoxyinosine + phosphate = 2-deoxy-alpha-D-ribose 1-phosphate + hypoxanthine [RHEA:27750]
